Carotenoid biosynthesis - Thiorhodovibrio winogradskyi
KEGG pathway twg00906
Organism: Thiorhodovibrio winogradskyi (Prokaryotes > Bacteria > other Gammaproteobacteria > Thiorhodovibrio)
Genes are placed on KEGG's reference pathway by orthology. The organism may not use every step.
Class: Metabolism > Metabolism of terpenoids and polyketides

Lycopene biosynthesis, geranylgeranyl-PP => lycopene (module M00097, complete in this genome)
Step 1: Geranylgeranyl diphosphate => Prephytoene diphosphate. 2 Geranylgeranyl diphosphate <=> Diphosphate + Prephytoene diphosphate (R02065, EC 2.5.1.32). Catalysed by 15-cis-phytoene synthase: crtB (Thiowin_01231).
Step 2: Prephytoene diphosphate => 15-cis-Phytoene. Prephytoene diphosphate <=> Diphosphate + 15-cis-Phytoene (R04218, EC 2.5.1.32). Catalysed by 15-cis-phytoene synthase: crtB.
Step 3: 15-cis-Phytoene => 15,9'-dicis-Phytofluene. Reaction R09653. No gene is listed for this step.
Step 4: 15,9'-dicis-Phytofluene => 9,15,9'-tricis-zeta-Carotene. Reaction R09654. No gene is listed for this step.
Step 5: 9,15,9'-tricis-zeta-Carotene => 9,9'-dicis-zeta-Carotene. Reaction R09655. No gene is listed for this step.
Step 6: 9,9'-dicis-zeta-Carotene => 7,9,9'-tricis-Neurosporene. Reaction R09656. No gene is listed for this step.
Step 7: 7,9,9'-tricis-Neurosporene => 7,9,7',9'-tetracis-Lycopene. Reaction R09658. No gene is listed for this step.
Step 8: 7,9,7',9'-tetracis-Lycopene => Lycopene. Reaction R07512. No gene is listed for this step.
Step 9: From the product of step 2: 15-cis-Phytoene => all-trans-Phytofluene. 15-cis-Phytoene + Acceptor <=> all-trans-Phytofluene + Reduced acceptor (R09692, EC 1.3.99.28, 1.3.99.29, 1.3.99.31). Catalysed by phytoene desaturase: crtI (Thiowin_01232).
Step 10: all-trans-Phytofluene => all-trans-zeta-Carotene. all-trans-Phytofluene + Acceptor <=> all-trans-zeta-Carotene + Reduced acceptor (R04787, EC 1.3.99.28, 1.3.99.29, 1.3.99.31). Catalysed by phytoene desaturase: crtI.
Step 11: all-trans-zeta-Carotene => all-trans-Neurosporene. all-trans-zeta-Carotene + Reduced acceptor + Oxygen <=> all-trans-Neurosporene + 2 H2O + Acceptor (R04798, EC 1.3.99.26, 1.3.99.28, 1.3.99.31). Catalysed by phytoene desaturase: crtI.
Step 12: all-trans-Neurosporene => Lycopene. all-trans-Neurosporene + Reduced acceptor + Oxygen <=> Lycopene + Acceptor + 2 H2O (R04800, EC 1.3.99.26, 1.3.99.31). Catalysed by phytoene desaturase: crtI.

Spirilloxanthin biosynthesis, bacteria, lycopene => spirilloxanthin (module M01039, complete in this genome)
Step 1: Lycopene => 1-Hydroxy-1,2-dihydrolycopene. Lycopene + H2O <=> 1-Hydroxy-1,2-dihydrolycopene (R07519, EC 4.2.1.131). Catalysed by carotenoid 1,2-hydratase: crtC (Thiowin_04459).
Step 2: 1-Hydroxy-1,2-dihydrolycopene => 3,4-Dehydrorhodopin. 1-Hydroxy-1,2-dihydrolycopene + Acceptor <=> 3,4-Dehydrorhodopin + Reduced acceptor (R07520, EC 1.3.99.27). Catalysed by 1-hydroxycarotenoid 3,4-desaturase: crtD (Thiowin_04458).
Step 3: 3,4-Dehydrorhodopin => Anhydrorhodovibrin. 3,4-Dehydrorhodopin + S-Adenosyl-L-methionine <=> Anhydrorhodovibrin + S-Adenosyl-L-homocysteine (R07521, EC 2.1.1.210). Catalysed by demethylspheroidene O-methyltransferase: crtF (Thiowin_04456).
Step 4: Anhydrorhodovibrin => Rhodovibrin. Anhydrorhodovibrin + H2O <=> Rhodovibrin (R07522, EC 4.2.1.131). Catalysed by carotenoid 1,2-hydratase: crtC.
Step 5: Rhodovibrin <=> Hydroxyspirilloxanthin (R07523, EC 1.3.99.27). Catalysed by 1-hydroxycarotenoid 3,4-desaturase: crtD.
Step 6: Hydroxyspirilloxanthin => Spirilloxanthin. Hydroxyspirilloxanthin + S-Adenosyl-L-methionine <=> Spirilloxanthin + S-Adenosyl-L-homocysteine (R07524, EC 2.1.1.210). Catalysed by demethylspheroidene O-methyltransferase: crtF.

Further reactions
  gamma-Carotene => 1'-Hydroxy-gamma-carotene. gamma-Carotene + H2O <=> 1'-Hydroxy-gamma-carotene (R07516, EC 4.2.1.131). Catalysed by carotenoid 1,2-hydratase: crtC.
  1'-Hydroxy-1',2'-dihydro-beta,psi-caroten-4'-one => Thiothece-474. 1'-Hydroxy-1',2'-dihydro-beta,psi-caroten-4'-one + S-Adenosyl-L-methionine <=> Thiothece-474 + S-Adenosyl-L-homocysteine (R12753, EC 2.1.1.210). Catalysed by demethylspheroidene O-methyltransferase: crtF.
  Prephytoene diphosphate => 15-cis-Phytoene. Prephytoene diphosphate <=> all-trans-Phytoene + Diphosphate (R07270, EC 2.5.1.32). Catalysed by 15-cis-phytoene synthase: crtB.
  all-trans-Neurosporene => Chloroxanthin. all-trans-Neurosporene + H2O <=> Chloroxanthin (R07532, EC 4.2.1.131). Catalysed by carotenoid 1,2-hydratase: crtC.
  Chloroxanthin => 3,4-Dihydrospheroidene. Chloroxanthin + S-Adenosyl-L-methionine <=> 3,4-Dihydrospheroidene + S-Adenosyl-L-homocysteine (R07533, EC 2.1.1.210). Catalysed by demethylspheroidene O-methyltransferase: crtF.
  Chloroxanthin <=> Demethylspheroidene (R07534, EC 1.3.99.27). Catalysed by 1-hydroxycarotenoid 3,4-desaturase: crtD.
  Demethylspheroidene => Spheroidene. Demethylspheroidene + S-Adenosyl-L-methionine <=> Spheroidene + S-Adenosyl-L-homocysteine (R07535, EC 2.1.1.210). Catalysed by demethylspheroidene O-methyltransferase: crtF.
  Spheroidene => Hydroxyspheroidene. Spheroidene + H2O <=> Hydroxyspheroidene (R07536, EC 4.2.1.131). Catalysed by carotenoid 1,2-hydratase: crtC.
  Spheroidenone => Hydroxyspheroidenone. Spheroidenone + H2O <=> Hydroxyspheroidenone (R07539, EC 4.2.1.131). Catalysed by carotenoid 1,2-hydratase: crtC.
  1-Hydroxy-1,2-dihydrolycopene => 3,4-Dihydroanhydrorhodovibrin. 1-Hydroxy-1,2-dihydrolycopene + S-Adenosyl-L-methionine <=> 3,4-Dihydroanhydrorhodovibrin + S-Adenosyl-L-homocysteine (R07527, EC 2.1.1.210). Catalysed by demethylspheroidene O-methyltransferase: crtF.
  3,4-Dihydroanhydrorhodovibrin => 3',4'-Dihydrorhodovibrin. 3,4-Dihydroanhydrorhodovibrin + H2O <=> 3',4'-Dihydrorhodovibrin (R07528, EC 4.2.1.131). Catalysed by carotenoid 1,2-hydratase: crtC.
  3',4'-Dihydrorhodovibrin => 3,4,3',4'-Tetrahydrospirilloxanthin. 3',4'-Dihydrorhodovibrin + S-Adenosyl-L-methionine <=> 3,4,3',4'-Tetrahydrospirilloxanthin + S-Adenosyl-L-homocysteine (R07529, EC 2.1.1.210). Catalysed by demethylspheroidene O-methyltransferase: crtF.
  Chlorobactene => Hydroxychlorobactene. Chlorobactene + H2O <=> Hydroxychlorobactene (R07543, EC 4.2.1.131). Catalysed by carotenoid 1,2-hydratase: crtC.
  1'-Hydroxy-gamma-carotene <=> 1'-Hydroxytorulene (R07517, EC 1.14.99.-). Catalysed by 1-hydroxycarotenoid 3,4-desaturase: crtD.

Modules complete in this genome
  Lycopene biosynthesis, geranylgeranyl-PP => lycopene (M00097)
  Spirilloxanthin biosynthesis, bacteria, lycopene => spirilloxanthin (M01039)
